7,8-dihydroneopterin triphosphate biosynthesis in Leptospira ryugenii

Class: Cofactor biosynthesis. Proteins placed by automatic annotation (unreviewed entries).

Sub-pathway: 7,8-dihydroneopterin triphosphate from GTP
Step 1 of 1: GTP cyclohydrolase I (EC 3.5.4.16). Genes: folE (LPTSP4_28980, A0A2P2E395)
  GTP + H2O = 7,8-dihydroneopterin 3'-triphosphate + formate + H(+) [RHEA:17473]
